L-serine biosynthesis in Gryllotalpicola protaetiae

Class: Amino-acid biosynthesis. Proteins placed by automatic annotation (unreviewed entries).

Sub-pathway: L-serine from 3-phospho-D-glycerate
Step 1 of 3: phosphoglycerate dehydrogenase (EC 1.1.1.95); 2-oxoglutarate reductase (EC 1.1.1.399). Genes: D7I44_01040 (A0A387BEC4)
  (2R)-3-phosphoglycerate + NAD(+) = 3-phosphooxypyruvate + NADH + H(+) [RHEA:12641]
  (R)-2-hydroxyglutarate + NAD(+) = 2-oxoglutarate + NADH + H(+) [RHEA:49612]
Step 2 of 3: phosphoserine transaminase (EC 2.6.1.52). Genes: D7I44_04130 (A0A387BFJ5)
  O-phospho-L-serine + 2-oxoglutarate = 3-phosphooxypyruvate + L-glutamate [RHEA:14329]
  4-(phosphooxy)-L-threonine + 2-oxoglutarate = (R)-3-hydroxy-2-oxo-4-phosphooxybutanoate + L-glutamate [RHEA:16573]
Step 3 of 3: phosphoserine phosphatase (EC 3.1.3.3). Genes: serB (D7I44_15845, A0A387BRZ4)
  O-phospho-L-serine + H2O = L-serine + phosphate [RHEA:21208]
  O-phospho-D-serine + H2O = D-serine + phosphate [RHEA:24873]
